DNA replication - Etheostoma cragini (Arkansas darter)
KEGG pathway ecra03030
Organism: Etheostoma cragini (Arkansas darter) (Eukaryotes > Animals > Fishes > other Teleostei)
Genes are placed on KEGG's reference pathway by orthology. The organism may not use every step.
Class: Genetic Information Processing > Replication and repair

## Genes
* mcm5 (117957945): DNA replication licensing factor MCM5 [K02209; EC 5.6.2.3]
* mcm7 (117951910): DNA replication licensing factor MCM7 isoform X1 [K02210; EC 5.6.2.3]
* mcm4 (117954564): DNA replication licensing factor MCM4 [K02212; EC 5.6.2.3]
* pola1 (117937936): DNA polymerase alpha catalytic subunit isoform X1 [K02320; EC 2.7.7.7]
* pola2 (117951495): DNA polymerase alpha subunit B [K02321]
* pole (117945337): DNA polymerase epsilon catalytic subunit A [K02324; EC 2.7.7.7]
* pole2 (117936220): DNA polymerase epsilon subunit 2 [K02325; EC 2.7.7.7]
* pole3 (117940498): DNA polymerase epsilon subunit 3 [K02326; EC 2.7.7.7]
* pold1 (117958541): DNA polymerase delta catalytic subunit [K02327; EC 2.7.7.7]
* mcm2 (117943556): DNA replication licensing factor MCM2 [K02540; EC 5.6.2.3]
* mcm3 (117961630): DNA replication licensing factor MCM3 isoform X1 [K02541; EC 5.6.2.3]
* mcm6 (117954802): DNA replication licensing factor MCM6 [K02542; EC 5.6.2.3]
* prim1 (117947583): DNA primase small subunit [K02684; EC 2.7.7.102]
* prim2 (117960272): DNA primase large subunit [K02685]
* ssbp1 (117938600): single-strand DNA-binding protein [K03111]
* rnaseh1 (117961026): ribonuclease H1 [K03469; EC 3.1.26.4]
* pold3 (117954144): DNA polymerase delta subunit 3 isoform X1 [K03504]
* pold4 (117934871): DNA polymerase delta subunit 4 [K03505]
* pole4 (117950728): DNA polymerase epsilon subunit 4 [K03506; EC 2.7.7.7]
* fen1 (117937988): flap endonuclease-1 [K04799; EC 3.1.-.-]
* zgc:110269 (117953817): flap endonuclease-1 [K04799; EC 3.1.-.-]
* pcna (117945166): proliferating cell nuclear antigen [K04802]
* rpa1 (117941652): replication protein A 70 kDa DNA-binding subunit isoform X1 [K07466]
* 117955590: replication protein A 70 kDa DNA-binding subunit-like isoform X1 [K07466]
* rpa2 (117946823): replication factor A2 [K10739]
* 117957149: replication factor A2 [K10739]
* rpa3 (117956697): replication factor A3 [K10740]
* dna2 (117944554): DNA replication ATP-dependent helicase/nuclease DNA2 isoform X1 [K10742; EC 5.6.2.3, 3.1.-.-]
* rnaseh2a (117961320): ribonuclease H2 subunit A [K10743; EC 3.1.26.4]
* rnaseh2b (117953020): ribonuclease H2 subunit B [K10744]
* rnaseh2c (117951679): ribonuclease H2 subunit C [K10745]
* lig1 (117953610): DNA ligase 1 isoform X1 [K10747; EC 6.5.1.1, 6.5.1.6, 6.5.1.7]
* rfc1 (117935690): replication factor C subunit 1 [K10754]
* rfc4 (117950420): replication factor C subunit 2/4 [K10755]
* rfc5 (117944813): replication factor C subunit 3/5 [K10756]
* rfc3 (117955231): replication factor C subunit 3/5 [K10756]
